2711221.3 (emmamglass/ProbioticsAndWomensHealth): Thiamine metabolism
Organism: Vibrio ziniensis
9 reactions and 13 genes.
The model file names no subsystems; reactions are grouped by the subsystem or pathway that their identifiers have in BiGG, VMH, KEGG or MetaCyc, so a group may be only a fragment of its pathway.
Gene identifiers with a prefix, such as bon:A361_02665, appear to be sequence matches in KEGG and can belong to other species.

1. glycine oxidase (rxn07295_c), EC 1.4.3.19
   Glycine → Iminoglycine + 2 H+  (cytosol)
   Genes: bon:A361_02665

2. Hydroxymethylpyrimidine Kinase (Phosphorylating) (rxn28046_c), EC 2.7.1.49
   Toxopyrimidine + ATP ⇌ ADP + H+ + 4-Amino-5-phosphomethyl-2-methylpyrimidine  (cytosol)
   Genes: mya:MORIYA_0356

3. Hydroxymethylpyrimidine Phosphokinase (rxn28109_c), EC 2.7.4.7
   4-Amino-5-phosphomethyl-2-methylpyrimidine + ATP ⇌ ADP + 4-Amino-2-methyl-5-diphosphomethylpyrimidine  (cytosol)
   Genes: mya:MORIYA_0356

4. Tmp-Ppase (rxn29006_c), EC 2.5.1.3
   4-Methyl-5--2-phosphoethyl-thiazole + 4-Amino-2-methyl-5-diphosphomethylpyrimidine + H+ ⇌ PPi + Thiamine phosphate  (cytosol)
   Genes: vfl:AL536_20480

5. Rxnqt-4191.D (rxn33098_c), EC 3.1.3.-, 3.1.3.100, 3.1.3.2
   Thiamine phosphate + H2O → Thiamin + Phosphate + H+  (cytosol)
   Genes: cej:GC089_03220 or bmq:BMQ_1515 or vga:BSQ33_20785 or vfl:AL536_07265 or vfu:vfu_A00023 or psuu:Psuf_007680 or bme:BMEII0655

6. Thiamin Diphosphate Phosphohydrolase (rxn31790_c), EC 3.6.1.15
   TPP + H2O ⇌ Phosphate + H+ + Thiamine phosphate  (cytosol)
   Genes: cej:GC089_03220 or vfl:AL536_07265 or vfu:vfu_A00023 or psuu:Psuf_007680

7. ATP:thiamin-phosphate phosphotransferase (rxn38718_c), EC 2.7.4.16
   ATP + Thiamine phosphate → ADP + TPP  (cytosol)
   Genes: vcx:VAA049_613

8. ATP:thiamine phosphotransferase (rxn01538_c), EC 2.7.1.89
   ADP + Thiamine phosphate → ATP + Thiamin  (cytosol)
   Genes: vph:VPUCM_1083

9. 1-Deoxy-D-Xylulose-5-Phosphate Synthase (rxn27845_c), EC 2.2.1.7
   Pyruvate + H+ + Glyceraldehyde3-phosphate → CO2 + 1-deoxy-D-xylulose5-phosphate  (cytosol)
   Genes: vfl:AL536_16635